Pathway: Galactose metabolism - Arthrobacter gengyunqii
KEGG pathway ageg00052
Organism: Arthrobacter gengyunqii (Prokaryotes > Bacteria > Actinomycetota > Arthrobacter)
Derived from the reference map by orthology, which does not show that the pathway is active here.
Class: Metabolism > Carbohydrate metabolism

[Galactose degradation, Leloir pathway, galactose => alpha-D-glucose-1P (module M00632, complete in this genome)]
Step 1: D-Galactose <=> alpha-D-Galactose (R10619, EC 5.1.3.3). Catalysed by aldose 1-epimerase: MUG94_04560.
Step 2: alpha-D-Galactose => alpha-D-Galactose 1-phosphate. ATP + alpha-D-Galactose <=> ADP + alpha-D-Galactose 1-phosphate (R01092, EC 2.7.1.6). Catalysed by galactokinase: galK (MUG94_15965).
Step 3: alpha-D-Galactose 1-phosphate + UDP-glucose <=> UDP-alpha-D-galactose + D-Glucose 1-phosphate. UDP-glucose + alpha-D-Galactose 1-phosphate <=> D-Glucose 1-phosphate + UDP-alpha-D-galactose (R00955, EC 2.7.7.12). Catalysed by UDPglucose--hexose-1-phosphate uridylyltransferase: galT (MUG94_15960).
Step 4: UDP-alpha-D-galactose <=> UDP-glucose. UDP-glucose <=> UDP-alpha-D-galactose (R00291, EC 5.1.3.2). Catalysed by UDP-glucose 4-epimerase: MUG94_09800, galE (MUG94_13100).

[Further reactions]
- UDP-alpha-D-galactose <=> UDP-alpha-D-galactofuranose (R00505, EC 5.4.99.9). Catalysed by UDP-galactopyranose mutase: glf (MUG94_12580).
- D-Tagatose 6-phosphate <=> D-Tagatose 1,6-bisphosphate. D-Tagatose 6-phosphate + ATP <=> D-Tagatose 1,6-bisphosphate + ADP (R03236, EC 2.7.1.11). Catalysed by ATP-dependent phosphofructokinase / diphosphate-dependent phosphofructokinase: MUG94_13935.
- D-Galactose <=> D-Tagatose (R13545, EC 5.3.1.4). Catalysed by L-arabinose isomerase: araA (MUG94_08475).
- alpha-D-Glucose <=> alpha-D-Glucose 6-phosphate. ATP + alpha-D-Glucose <=> ADP + alpha-D-Glucose 6-phosphate (R01786, EC 2.7.1.2). Catalysed by glucokinase: MUG94_01110, MUG94_02970, MUG94_06380.
- Sucrose => D-Glucose + D-Fructose. Sucrose + H2O <=> D-Fructose + D-Glucose (R00801, EC 3.2.1.10, 3.2.1.20, 3.2.1.26). Catalysed by oligo-1,6-glucosidase: MUG94_08520, MUG94_12420; alpha-glucosidase: MUG94_01295, MUG94_02180, MUG94_02385, MUG94_04060; beta-fructofuranosidase: MUG94_03330.
- Raffinose => Melibiose. Raffinose + H2O <=> Melibiose + D-Fructose (R02410, EC 3.2.1.26). Catalysed by beta-fructofuranosidase: MUG94_03330.
- Stachyose => D-Gal alpha 1->6D-Gal alpha 1->6D-Glucose. Stachyose + H2O <=> D-Gal alpha 1->6D-Gal alpha 1->6D-Glucose + D-Fructose (R03635, EC 3.2.1.26). Catalysed by beta-fructofuranosidase: MUG94_03330.
- D-Glucose 1-phosphate <=> UDP-glucose. UTP + D-Glucose 1-phosphate <=> Diphosphate + UDP-glucose (R00289, EC 2.7.7.9). Catalysed by UTP--glucose-1-phosphate uridylyltransferase: galU (MUG94_13385).
- D-Glucose 1-phosphate <=> alpha-D-Glucose 6-phosphate (R00959, EC 5.4.2.2). Catalysed by phosphoglucomutase: pgm (MUG94_00345).

[Modules complete in this genome]
- Galactose degradation, Leloir pathway, galactose => alpha-D-glucose-1P (M00632)
- UDP-Gal biosynthesis, Gal => UDP-Gal (M00554)
- UDP-Galf biosynthesis, UDP-Glc => UDP-Galf (M01004)
